Glyoxylate and dicarboxylate metabolism - Acidiferrobacter sp. SPIII_3
KEGG pathway acii00630
Organism: Acidiferrobacter sp. SPIII_3 (Prokaryotes > Bacteria > other Gammaproteobacteria > Acidiferrobacter)
Projected from a reference pathway through KEGG orthologs, so not all of it need apply to this organism.
Class: Metabolism > Carbohydrate metabolism

Glyoxylate cycle (module M00012, partly present)
1. Acetyl-CoA + Oxaloacetate <=> Citrate. Citrate + CoA <=> Acetyl-CoA + H2O + Oxaloacetate (R00351, EC 2.3.3.1). Catalysed by citrate synthase: gltA (C4901_08100).
2. Citrate <=> cis-Aconitate. Citrate <=> cis-Aconitate + H2O (R01325, EC 4.2.1.3). Catalysed by aconitate hydratase A / 2-methylisocitrate dehydratase: C4901_14230.
3. cis-Aconitate <=> Isocitrate. Isocitrate <=> cis-Aconitate + H2O (R01900, EC 4.2.1.3). Catalysed by aconitate hydratase A / 2-methylisocitrate dehydratase: C4901_14230.
4. Isocitrate => Glyoxylate. Reaction R00479. No gene is listed for this step.
5. Acetyl-CoA + Glyoxylate => (S)-Malate. Reaction R00472 or R00473 then R10612. No gene is listed for this step.
6. (S)-Malate <=> Oxaloacetate. (S)-Malate + NAD+ <=> Oxaloacetate + NADH + H+ (R00342, EC 1.1.1.37). Catalysed by malate dehydrogenase: C4901_03575.

Further reactions
Acetyl-CoA => Acetoacetyl-CoA. 2 Acetyl-CoA <=> CoA + Acetoacetyl-CoA (R00238, EC 2.3.1.9). Catalysed by acetyl-CoA C-acetyltransferase: C4901_16800.
D-Ribulose 1,5-bisphosphate => 2-Phosphoglycolate + 3-Phospho-D-glycerate. D-Ribulose 1,5-bisphosphate + Oxygen <=> 3-Phospho-D-glycerate + 2-Phosphoglycolate (R03140, EC 4.1.1.39). Catalysed by ribulose-bisphosphate carboxylase large chain: rbcL (C4901_10120), C4901_11980; ribulose-bisphosphate carboxylase small chain: C4901_10115, C4901_12400.
2-Phosphoglycolate => Glycolate. 2-Phosphoglycolate + H2O <=> Glycolate + Orthophosphate (R01334, EC 3.1.3.18). Catalysed by phosphoglycolate phosphatase: C4901_09505, C4901_14400.
Glycolate + Oxygen <=> Glyoxylate + Hydrogen peroxide (R00475, EC 1.1.3.15). Catalysed by glycolate dehydrogenase FAD-linked subunit: C4901_02690; glycolate dehydrogenase FAD-binding subunit: C4901_02695; glycolate dehydrogenase iron-sulfur subunit: C4901_02700, C4901_14360.
Glycine => L-Serine. 5,10-Methylenetetrahydrofolate + Glycine + H2O <=> Tetrahydrofolate + L-Serine (R00945, EC 2.1.2.1). Catalysed by glycine hydroxymethyltransferase: glyA (C4901_11355).
Glycine => Ammonia. Glycine + Tetrahydrofolate + NAD+ <=> 5,10-Methylenetetrahydrofolate + Ammonia + CO2 + NADH + H+ (R01221, EC 1.4.1.27). Catalysed by glycine cleavage system P protein (glycine dehydrogenase) subunit 1: C4901_15920; glycine cleavage system P protein (glycine dehydrogenase) subunit 2: C4901_15910; dihydrolipoyl dehydrogenase: C4901_02900, C4901_03855, C4901_06830; glycine cleavage system T protein (aminomethyltransferase): gcvT (C4901_15930); glycine cleavage system H protein: C4901_03785, C4901_12940, C4901_12950.
Formate <=> CO2. Formate + NAD+ <=> H+ + CO2 + NADH (R00519, EC 1.17.1.9). Catalysed by formate dehydrogenase major subunit: C4901_04030.
Glycolate => Glyoxylate. Glycolate + Acceptor <=> Glyoxylate + Reduced acceptor (R00476, EC 1.1.99.14). Catalysed by glycolate dehydrogenase FAD-linked subunit: C4901_02690; glycolate dehydrogenase FAD-binding subunit: C4901_02695; glycolate dehydrogenase iron-sulfur subunit: C4901_02700, C4901_14360.
L-Glutamate => L-Glutamine. ATP + L-Glutamate + Ammonia <=> ADP + Orthophosphate + L-Glutamine (R00253, EC 6.3.1.2). Catalysed by glutamine synthetase: glnA (C4901_01205), glnT (C4901_06435).
D-Glycerate => 2-Phospho-D-glycerate. D-Glycerate + ATP <=> 2-Phospho-D-glycerate + ADP (R08572, EC 2.7.1.165). Catalysed by glycerate 2-kinase: C4901_13890.
Acetate => Acetyl-CoA. ATP + Acetate + CoA <=> AMP + Diphosphate + Acetyl-CoA (R00235, EC 6.2.1.1). Catalysed by acetyl-CoA synthetase: acs (C4901_04705).
N-Formylderivatives => Formate. Formamide + H2O <=> Formate + Ammonia (R00524, EC 3.5.1.49). Catalysed by formamidase: C4901_06235.
N-Formylderivatives => Formate. 10-Formyltetrahydrofolate + H2O <=> Formate + Tetrahydrofolate (R00944, EC 3.5.1.10). Catalysed by formyltetrahydrofolate deformylase: purU (C4901_10210).

Modules complete in this genome
Glycine cleavage system (M00621)
